Organism: Corallococcus sicarius. Proteins placed by automatic annotation (unreviewed entries).

Member: glycine hydroxymethyltransferase (EC 2.1.2.1). Genes: glyA (D7X12_27105, A0A3A8N3T7)
  (6R)-5,10-methylene-5,6,7,8-tetrahydrofolate + glycine + H2O = (6S)-5,6,7,8-tetrahydrofolate + L-serine [RHEA:15481]
Member: methylenetetrahydrofolate reductase (NADH) (EC 1.5.1.54); methylenetetrahydrofolate reductase [NAD(P)H] (EC 1.5.1.20). Genes: metF (D7X12_25925, A0A3A8N8U4)
  (6S)-5-methyl-5,6,7,8-tetrahydrofolate + NAD(+) = (6R)-5,10-methylene-5,6,7,8-tetrahydrofolate + NADH + H(+) [RHEA:19821]
Member: formate--tetrahydrofolate ligase (EC 6.3.4.3). Genes: fhs (D7X12_09575, A0A3A8NZ94)
  (6S)-5,6,7,8-tetrahydrofolate + formate + ATP = (6R)-10-formyltetrahydrofolate + ADP + phosphate [RHEA:20221]
Member: methylenetetrahydrofolate dehydrogenase (NADP(+)) (EC 1.5.1.5); methenyltetrahydrofolate cyclohydrolase (EC 3.5.4.9). Genes: folD (D7X12_25950, A0A3A8NBP1)
  (6R)-5,10-methylene-5,6,7,8-tetrahydrofolate + NADP(+) = (6R)-5,10-methenyltetrahydrofolate + NADPH [RHEA:22812]
  (6R)-5,10-methenyltetrahydrofolate + H2O = (6R)-10-formyltetrahydrofolate + H(+) [RHEA:23700]

Pathway: tetrahydrofolate interconversion (one-carbon metabolism) in Corallococcus sicarius.
